# Tryptophan metabolism - Pseudoglutamicibacter albus
KEGG pathway palu00380
Organism: Pseudoglutamicibacter albus (Prokaryotes > Bacteria > Actinomycetota > Pseudoglutamicibacter)
Projected from a reference pathway through KEGG orthologs, so not all of it need apply to this organism.
Only part of this genome's gene assignments is listed here.
Class: Metabolism > Amino acid metabolism

Reactions:
- 2-Oxoadipate => Glutaryl-CoA. 2-Oxoadipate + CoA + NAD+ <=> Glutaryl-CoA + CO2 + NADH + H+ (R01933, EC 1.2.1.-). Catalysed by dihydrolipoyl dehydrogenase: lpdA (CJ193_008715).
- Acetoacetyl-CoA => Acetyl-CoA. 2 Acetyl-CoA <=> CoA + Acetoacetyl-CoA (R00238, EC 2.3.1.9). Catalysed by acetyl-CoA C-acetyltransferase: CJ193_001155.
